One subsystem of EMBL GEMs Kordia algicida OT 1, a genome-scale metabolic model of Kordia algicida OT 1: 88 reactions and 41 genes.
The model file names no subsystems; reactions are grouped by the subsystem or pathway that their identifiers have in BiGG, VMH, KEGG or MetaCyc, so a group may be only a fragment of its pathway.

reaction | equation | compartment | EC | gene rule | PMID
Adenylate kinase | AMP + ATP <-> 2 ADP | cytosol | 2.7.4.3 | WP_007096783.1 | -
Adentylate kinase (GTP) | AMP + GTP <-> ADP + GDP | cytosol | 2.7.4.4 | WP_007095730.1 or WP_007096783.1 | -
Ap4A synthetase | 2 ATP + H+ -> P1,P4-Bis(5'-adenosyl) tetraphosphate + Diphosphate | cytosol | 2.7.7 | WP_007096670.1 | -
Ap4A hydrolase | P1,P4-Bis(5'-adenosyl) tetraphosphate + H2O -> 2 ADP + 2 H+ | cytosol | 3.6.1.41 | WP_007096403.1 | -
ATP amine hydrolysis (spontaneous) | ATP + H+ + H2O -> ITP + Ammonium | cytosol | 3.5.4.18 | none (spontaneous) | -
Adentylate kinase (ITP) | AMP + ITP <-> ADP + IDP | cytosol | - | WP_007096783.1 | -
Nucleoside-triphosphatase (ITP) | H2O + ITP -> H+ + IDP + Phosphate | cytosol | 3.6.1.5 | WP_007095081.1 | -
Nucleoside triphosphate pyrophosphorylase (itp) | H2O + ITP -> H+ + IMP + Diphosphate | cytosol | 3.6.1.8 | WP_007094167.1 or WP_007094633.1 | -
5'-nucleotidase (IMP) | H2O + IMP -> Inosine + Phosphate | cytosol | 3.1.3.5 | WP_007094534.1 or WP_007095262.1 | -
Purine-nucleoside phosphorylase (Inosine) | Inosine + Phosphate <-> Hypoxanthine + Alpha-D-Ribose 1-phosphate | cytosol | 2.4.2.15 | WP_007093552.1 or WP_007095319.1 | -
Purine-nucleoside phosphorylase (Deoxyinosine) | Deoxyinosine + Phosphate <-> 2-Deoxy-D-ribose 1-phosphate + Hypoxanthine | cytosol | 2.4.2.4 | WP_007093552.1 or WP_007095319.1 | -
Deoxyuridine phosphorylase | Deoxyuridine + Phosphate <-> 2-Deoxy-D-ribose 1-phosphate + Uracil | cytosol | 2.4.2.4 | WP_007095319.1 | -
Purine-nucleoside phosphorylase (Deoxyadenosine) | Deoxyadenosine + Phosphate <-> 2-Deoxy-D-ribose 1-phosphate + Adenine | cytosol | 2.4.2.1 | WP_007093552.1 or WP_007095319.1 | -
Purine-nucleoside phosphorylase (Deoxyguanosine) | Deoxyguanosine + Phosphate <-> 2-Deoxy-D-ribose 1-phosphate + Guanine | cytosol | 2.4.2.4 | WP_007093552.1 or WP_007095319.1 | -
Thymidine phosphorylase | Phosphate + Thymidine <-> 2-Deoxy-D-ribose 1-phosphate + Thymine | cytosol | 2.4.2.4 | - | -
Purine-nucleoside phosphorylase (Guanosine) | Guanosine + Phosphate <-> Guanine + Alpha-D-Ribose 1-phosphate | cytosol | 2.4.2.15 | WP_007093552.1 or WP_007095319.1 | -
Purine-nucleoside phosphorylase (Adenosine) | Adenosine + Phosphate <-> Adenine + Alpha-D-Ribose 1-phosphate | cytosol | 2.4.2.1 | WP_007093552.1 or WP_007095319.1 | -
Adenine deaminase | Adenine + H+ + H2O -> Hypoxanthine + Ammonium | cytosol | 3.5.4.2 | WP_007094552.1 | -
Purine-nucleoside phosphorylase (Xanthosine) | Phosphate + Xanthosine <-> Alpha-D-Ribose 1-phosphate + Xanthine | cytosol | 2.4.2.1 | WP_007093552.1 or WP_007095319.1 | -
Pyrimidine-nucleoside phosphorylase (uracil) | Phosphate + Uridine <-> Alpha-D-Ribose 1-phosphate + Uracil | cytosol | 2.4.2.3 | WP_007093766.1 | -
Uracil phosphoribosyltransferase | 5-Phospho-alpha-D-ribose 1-diphosphate + Uracil -> Diphosphate + UMP | cytosol | 2.4.2.9 | WP_007093897.1 or WP_007093952.1 or WP_007094447.1 | -
5'-nucleotidase (UMP) | H2O + UMP -> Phosphate + Uridine | cytosol | 3.1.3.5 | WP_007094534.1 or WP_007094535.1 or WP_007095262.1 or WP_040560033.1 | -
Uridine kinase  ATPUridine | ATP + Uridine -> ADP + H+ + UMP | cytosol | 2.7.1.48 | WP_007092857.1 | -
UMP kinase | ATP + UMP <-> ADP + UDP | cytosol | 2.7.4.4 | WP_007094456.1 or WP_007095547.1 or WP_007096381.1 | -
Uridine kinase (GTP:Uridine) | GTP + Uridine -> GDP + H+ + UMP | cytosol | 2.7.1.48 | WP_007092857.1 | -
Xanthine phosphoribosyltransferase | 5-Phospho-alpha-D-ribose 1-diphosphate + Xanthine -> Diphosphate + Xanthosine 5'-phosphate | cytosol | 2.4.2.8 | - | -
5'-nucleotidase (XMP) | H2O + Xanthosine 5'-phosphate -> Phosphate + Xanthosine | cytosol | 3.1.3.5 | WP_007094534.1 or WP_007094535.1 or WP_007095262.1 | -
Cytosine deaminase | Cytosine + H+ + H2O -> Ammonium + Uracil | cytosol | 3.5.4.1 | WP_007096175.1 | -
Cytidylate kinase (CMP) | ATP + CMP <-> ADP + CDP | cytosol | 2.7.4.25 | WP_007094456.1 or WP_007095547.1 | -
Nucleoside-diphosphate kinase (ATP:CDP) | ATP + CDP <-> ADP + CTP | cytosol | 2.7.4.6 | WP_007094577.1 | -
Nucleoside-triphosphatase (CTP) | CTP + H2O -> CDP + H+ + Phosphate | cytosol | 3.6.1.5 | WP_007095081.1 | -
Pyruvate kinase(4) | CDP + H+ + Phosphoenolpyruvate -> CTP + Pyruvate | cytosol | 2.7.1.40 | WP_007095953.1 | -
Nucleoside triphosphate pyrophosphorylase (ctp) | CTP + H2O -> CMP + H+ + Diphosphate | cytosol | 3.6.1.8 | WP_007094633.1 | -
Ribonucleoside triphosphate reductase  CTP | CTP + Reduced thioredoxin -> DCTP + H2O + Oxidized thioredoxin | cytosol | 1.17.4.2 | WP_007096738.1 | -
Nucleoside-diphosphate kinase (ATP:dCDP) | ATP + DCDP <-> ADP + DCTP | cytosol | 2.7.4.6 | WP_007094577.1 | -
Nucleoside triphosphate pyrophosphorylase (dctp) | DCTP + H2O -> DCMP + H+ + Diphosphate | cytosol | 3.6.1.65 | WP_007094633.1 | -
Cytidylate kinase (dCMP) | ATP + DCMP <-> ADP + DCDP | cytosol | 2.7.4.25 | WP_007094456.1 | -
5'-nucleotidase (dCMP) | DCMP + H2O -> Deoxycytidine + Phosphate | cytosol | 3.1.3.89 | WP_007094535.1 or WP_007095262.1 | -
Deoxycytidine deaminase | Deoxycytidine + H+ + H2O -> Deoxyuridine + Ammonium | cytosol | 3.5.4.5 | WP_007096732.1 | -
Deoxyuridine kinase (ATP:Deoxyuridine) | ATP + Deoxyuridine -> ADP + DUMP + H+ | cytosol | 2.7.1.21 | WP_007095782.1 | -
5'-nucleotidase (dUMP) | DUMP + H2O -> Deoxyuridine + Phosphate | cytosol | 3.1.3.89 | WP_007094535.1 or WP_007095262.1 or WP_040560033.1 | -
Thymidylate synthase | DUMP + 5,10-Methylenetetrahydrofolate -> 7,8-Dihydrofolate + DTMP | cytosol | 2.1.1.45 | WP_007095145.1 | -
DTMP kinase | ATP + DTMP <-> ADP + DTDP | cytosol | 2.7.4.9 | WP_007094052.1 | -
Nucleoside-diphosphate kinase (ATP:dTDP) | ATP + DTDP <-> ADP + DTTP | cytosol | 2.7.4.6 | WP_007094577.1 | -
Nucleoside triphosphate pyrophosphorylase (dttp) | DTTP + H2O -> DTMP + H+ + Diphosphate | cytosol | 3.6.1.19 | WP_007094633.1 | -
5'-nucleotidase (dTMP) | DTMP + H2O -> Phosphate + Thymidine | cytosol | 3.1.3.89 | WP_007094535.1 or WP_007095262.1 or WP_040560033.1 | -
Thymidine kinase (ATP:thymidine) | ATP + Thymidine -> ADP + DTMP + H+ | cytosol | 2.7.1.21 | WP_007094052.1 or WP_007095782.1 | -
Uridylate kinase (dUMP) | ATP + DUMP <-> ADP + DUDP | cytosol | 2.7.4.9 | WP_007094052.1 or WP_007094456.1 | -
Nucleoside-diphosphate kinase (ATP:dUDP) | ATP + DUDP <-> ADP + DUTP | cytosol | 2.7.4.6 | WP_007094577.1 | -
DUTP diphosphatase | DUTP + H2O -> DUMP + H+ + Diphosphate | cytosol | 3.6.1.23 | WP_007094633.1 or WP_007096054.1 | -
Ribonucleoside-diphosphate reductase (CDP) | CDP + Reduced thioredoxin -> DCDP + H2O + Oxidized thioredoxin | cytosol | 1.17.4.1 | WP_007095194.1 or (WP_007096162.1 and WP_007096163.1) or (WP_007093491.1 and WP_007096162.1 and WP_007096163.1) or (WP_007096162.1 and WP_007096163.1 and WP_007096738.1) | -
GTP amine hydrolysis (spontaneous) | GTP + H+ + H2O -> Ammonium + XTP | cytosol | - | none (spontaneous) | -
Nucleoside triphosphate pyrophosphorylase (xtp) | H2O + XTP -> H+ + Diphosphate + Xanthosine 5'-phosphate | cytosol | 3.6.1.66 | WP_007094167.1 | -
Nucleoside-diphosphate kinase (ATP:GDP) | ATP + GDP <-> ADP + GTP | cytosol | 2.7.4.6 | WP_007094577.1 | -
Nucleoside-diphosphate kinase (ATP:UDP) | ATP + UDP <-> ADP + UTP | cytosol | 2.7.4.6 | WP_007094577.1 | -
Nucleoside triphosphate pyrophosphorylase (utp) | H2O + UTP -> H+ + Diphosphate + UMP | cytosol | 3.6.1.8 | WP_007094633.1 | -
Ribonucleoside triphosphate reductase  UTP | Reduced thioredoxin + UTP -> DUTP + H2O + Oxidized thioredoxin | cytosol | 1.17.4.2 | WP_007096738.1 | -
Nicotinate-nucleotide adenylyltransferase | ATP + H+ + Nicotinate D-ribonucleotide <-> Deamino-NAD+ + Diphosphate | cytosol | 2.7.7.18 | WP_007095731.1 | -
5'-nucleotidase (CMP) | CMP + H2O -> Cytidine + Phosphate | cytosol | 3.1.3.91 | WP_007094534.1 or WP_007094535.1 or WP_007095262.1 | -
Cytidine deaminase | Cytidine + H+ + H2O -> Ammonium + Uridine | cytosol | 3.5.4.5 | WP_007096732.1 | -
ATP:cytidine 5'-phosphotransferase | ATP + Cytidine -> ADP + CMP + H+ | cytosol | 2.7.1.48 | WP_007092857.1 | -
Cytidine kinase (GTP) | Cytidine + GTP -> CMP + GDP + H+ | cytosol | 2.7.1.48 | WP_007092857.1 | -
5'-nucleotidase (AMP) | AMP + H2O -> Adenosine + Phosphate | cytosol | 3.1.3.5 | WP_007094534.1 or WP_007094535.1 or WP_007095262.1 | -
Adenosine kinase | Adenosine + ATP -> ADP + AMP + H+ | cytosol | 2.7.1.74 | WP_007095133.1 or WP_007095946.1 or WP_007096783.1 | -
Nucleoside-triphosphatase (GTP) | GTP + H2O -> GDP + H+ + Phosphate | cytosol | 3.6.5.6 | WP_007095081.1 | -
Nucleoside triphosphate pyrophosphorylase (gtp) | GTP + H2O -> GMP + H+ + Diphosphate | cytosol | 3.6.1.8 | WP_007094633.1 or WP_007096984.1 | -
Guanylate kinase (GMP:ATP) | ATP + GMP <-> ADP + GDP | cytosol | 2.7.4.8 | WP_007095730.1 | -
5'-nucleotidase (GMP) | GMP + H2O -> Guanosine + Phosphate | cytosol | 3.1.3.5 | WP_007094534.1 or WP_007094535.1 or WP_007095262.1 | -
Nucleoside triphosphate pyrophosphorylase (atp) | ATP + H2O -> AMP + H+ + Diphosphate | cytosol | 3.6.1.8 | WP_007094633.1 | -
Pyruvate kinase(2) | H+ + Phosphoenolpyruvate + UDP -> Pyruvate + UTP | cytosol | 2.7.1.40 | WP_007095953.1 | -
Pyruvate kinase(3) | GDP + H+ + Phosphoenolpyruvate -> GTP + Pyruvate | cytosol | 2.7.1.40 | WP_007095953.1 | -
Ribonucleoside-diphosphate reductase (ADP) | ADP + Reduced thioredoxin -> DADP + H2O + Oxidized thioredoxin | cytosol | 1.17.4.1 | WP_007095194.1 or (WP_007096162.1 and WP_007096163.1) or (WP_007093491.1 and WP_007096162.1 and WP_007096163.1) or (WP_007096162.1 and WP_007096163.1 and WP_007096738.1) | -
Deoxyadenylate kinase | ATP + DAMP <-> ADP + DADP | cytosol | 2.7.4.3 | WP_007094885.1 or WP_007096783.1 | -
Nucleoside-diphosphate kinase (ATP:dADP) | ATP + DADP <-> ADP + DATP | cytosol | 2.7.4.6 | WP_007094577.1 | -
DATP amine hydrolysis (spontaneous) | DATP + H+ + H2O -> DITP + Ammonium | cytosol | - | none (spontaneous) | -
Nucleoside triphosphate pyrophosphorylase (ditp) | DITP + H2O -> DIMP + H+ + Diphosphate | cytosol | 3.6.1.66 | WP_007094167.1 or WP_007094633.1 | -
5'-nucleotidase (dIMP) | DIMP + H2O -> Deoxyinosine + Phosphate | cytosol | - | - | -
Nucleoside triphosphate pyrophosphorylase (datp) | DATP + H2O -> DAMP + H+ + Diphosphate | cytosol | 3.6.1.19 | WP_007094633.1 | -
5'-nucleotidase (dAMP) | DAMP + H2O -> Deoxyadenosine + Phosphate | cytosol | 3.1.3.89 | WP_007094535.1 or WP_007095262.1 | -
Ribonucleoside-diphosphate reductase (GDP) | GDP + Reduced thioredoxin -> DGDP + H2O + Oxidized thioredoxin | cytosol | 1.17.4.1 | WP_007095194.1 or (WP_007096162.1 and WP_007096163.1) or (WP_007093491.1 and WP_007096162.1 and WP_007096163.1) or (WP_007096162.1 and WP_007096163.1 and WP_007096738.1) | -
Deoxyguanylate kinase (dGMP:ATP) | ATP + DGMP <-> ADP + DGDP | cytosol | 2.7.4.8 | WP_007095730.1 | -
Nucleoside-diphosphate kinase (ATP:dGDP) | ATP + DGDP <-> ADP + DGTP | cytosol | 2.7.4.6 | WP_007094577.1 | -
Nucleoside triphosphate pyrophosphorylase (dgtp) | DGTP + H2O -> DGMP + H+ + Diphosphate | cytosol | 3.6.1.19 | WP_007094633.1 or WP_007096984.1 | -
5'-nucleotidase (dGMP) | DGMP + H2O -> Deoxyguanosine + Phosphate | cytosol | 3.1.3.89 | WP_007094535.1 or WP_007095262.1 | -
Nucleoside triphosphate tripolyhydrolase | DGTP + H2O -> Deoxyguanosine + Inorganic triphosphate | cytosol | 3.1.5.1 | WP_007096167.1 | -
Ribonucleoside-diphosphate reductase (UDP) | Reduced thioredoxin + UDP -> DUDP + H2O + Oxidized thioredoxin | cytosol | 1.17.4.1 | WP_007095194.1 or (WP_007096162.1 and WP_007096163.1) or (WP_007093491.1 and WP_007096162.1 and WP_007096163.1) or (WP_007096162.1 and WP_007096163.1 and WP_007096738.1) | -
Ribonucleoside triphosphate reductase  ATP | ATP + Reduced thioredoxin -> DATP + H2O + Oxidized thioredoxin | cytosol | 1.17.4.2 | WP_007096738.1 | -
Ribonucleoside triphosphate reductase  GTP | GTP + Reduced thioredoxin -> DGTP + H2O + Oxidized thioredoxin | cytosol | 1.17.4.2 | WP_007096738.1 | -

Subsystem: Nucleotide Salvage Pathway